Organism: Homo sapiens
Evidence: text mining, prediction, high-throughput screens or automatic expansion of pathway diagrams; not curated as such by hand

Text-mined or predicted regulation:
1. Transcription factors without a cited paper, each regulates transcription of [this gene product]: ARID3A, CDX2, CEBPD, E2F7, FOXK2, FOXP2, HBP1, IKZF1, KLF5, LEF1, MBD1, MYBL2, NEUROD1, NFE2L2, NR2F2, NR2F6, RXRA, SOX13, SP1, SP4, TCF7L2, TFAP4, TGIF2, ZBTB11, ZBTB7A, ZEB1, ZHX2, ZKSCAN1, ZNF175, ZNF384 [ReMap, DoRothEA confidence D]; BATF, CCNT2, CHD2, E2F6, FOSL1, GABPA, GATA1, GATA2, HDAC2, HMGN3, JUN, JUNB, MAFK, MAX, MXI1, MYC, RAD21, REST, SIRT6, SMARCA4, SMC3, TAL1, TBP, USF2, YY1 [ENCODE-distal]; CEBPA, CTCF, PRDM14, STAT1, TFAP2C [PAZAR, DoRothEA confidence D]; CUX1, FOSL2 [JASPAR, ReMap, DoRothEA confidence C]; EGR1 [ENCODE-distal, PAZAR, ReMap, DoRothEA confidence B]; EP300, JUND [ENCODE-distal, ENCODE-proximal]; FOS [ENCODE-distal, PAZAR, DoRothEA confidence D]; FOXA1 [ENCODE-proximal, PAZAR, DoRothEA confidence D]; FOXA2, NFYB [ENCODE-proximal]; GATA3 [JASPAR, PAZAR, DoRothEA confidence C]; HNF4A [ENCODE-proximal, PAZAR, ReMap, DoRothEA confidence B]; HNF4G, TCF4 [ENCODE-proximal, ReMap, DoRothEA confidence D]; MITF [PAZAR, ReMap, DoRothEA confidence B]; USF1 [ENCODE-distal, RegNetwork, TRED, DoRothEA confidence D]
2. Phosphorylation at Ser396 by STK11 [NCI-PID; PMID 16912160]

Target: ETV4
Identifier: P43268
Protein name: ETS translocation variant 4